Purine biosynthesis in Paraconexibacter antarcticus 02-257

Genome GCF_024220175.1 (Actinomycetota); 16 of 20 orthologous groups present.

- PurF, Glutamine phosphoribosylpyrophosphate amidotransferase (COG0034; EC 2.4.2.14): NBH00_RS01180 (WP_254571534.1, 491 aa)
- PurD, Phosphoribosylamine-glycine ligase (COG0151; EC 6.3.4.13): NBH00_RS01125 (WP_254571523.1, 428 aa)
- PurN, Folate-dependent phosphoribosylglycinamide formyltransferase (COG0299; EC 2.1.2.2): NBH00_RS01205 (WP_254571538.1, 217 aa)
- PurT, Formate-dependent phosphoribosylglycinamide formyltransferase (COG0027; EC 2.1.2.-): NBH00_RS22755 (WP_254570859.1, 401 aa)
- PurU, Formyltetrahydrofolate hydrolase (COG0788; EC 3.5.1.10): NBH00_RS14335 (WP_254569277.1, 285 aa)
- PurL1, Phosphoribosylformylglycinamidine (FGAM) synthase, synthetase domain (COG0046; EC 6.3.5.3): NBH00_RS01175 (WP_254571533.1, 736 aa)
- PurL2, Phosphoribosylformylglycinamidine (FGAM) synthase, glutamine amidotransferase domain (COG0047; EC 6.3.5.3): NBH00_RS01170 (WP_254571532.1, 224 aa)
- PurS, Phosphoribosylformylglycinamidine (FGAM) synthase, PurS subunit (COG1828; EC 6.3.5.3): NBH00_RS01165 (WP_254571531.1, 74 aa)
- PurM, Phosphoribosylaminoimidazole (AIR) synthetase (COG0150; EC 6.3.3.1): NBH00_RS00490 (WP_254571401.1, 364 aa)
- PurE, Phosphoribosylcarboxyaminoimidazole (NCAIR) mutase (COG0041; EC 5.4.99.18): NBH00_RS01130 (WP_254571524.1, 157 aa)
- PurC, Phosphoribosylaminoimidazole-succinocarboxamide (SAICAR) synthase (COG0152; EC 6.3.2.6): NBH00_RS01160 (WP_254571530.1, 295 aa)
- PurB, Adenylosuccinate lyase (COG0015; EC 4.3.2.2): NBH00_RS01135 (WP_254571525.1, 428 aa)
- PurH, Phosphoribosylaminoimidazolecarboxamide formyltransferase (AICAR transformylase) (COG0138; EC 2.1.2.3): NBH00_RS01210 (WP_254571539.1, 528 aa)
- PurA, Adenylosuccinate synthase (COG0104; EC 6.3.4.4): NBH00_RS24895 (WP_254571262.1, 445 aa)
- GuaA1, GMP synthase, glutamine amidotransferase domain (COG0518; EC 6.3.5.2): NBH00_RS01795 (WP_254571644.1, 229 aa), NBH00_RS12420 (WP_302182736.1, 543 aa)
- GuaA2, GMP synthase, PP-ATPase domain/subunit (COG0519; EC 6.3.5.2): NBH00_RS12420 (WP_302182736.1, 543 aa)
Not found in this genome: PurK (COG0026), PurP (COG1759), PurO (COG3363), GuaB (COG0516)
